Pathway: Terpenoid backbone biosynthesis - Roseomonas mucosa
KEGG pathway rmuc00900
Organism: Roseomonas mucosa (Prokaryotes > Bacteria > Alphaproteobacteria > Roseomonas)
Projected from a reference pathway through KEGG orthologs, so not all of it need apply to this organism.
Class: Metabolism > Metabolism of terpenoids and polyketides

Terpenoids, also known as isoprenoids, are a large class of natural products consisting of isoprene (C5) units. There are two biosynthetic pathways, the mevalonate pathway and the non-mevalonate pathway or the MEP/DOXP pathway, for the terpenoid building blocks: isopentenyl diphosphate (IPP) and dimethylallyl diphosphate (DMAPP). The action of prenyltransferases then generates higher-order building blocks: geranyl diphosphate (GPP), farsenyl diphosphate (FPP), and geranylgeranyl diphosphate (GGPP), which are the precursors of monoterpenoids (C10), sesquiterpenoids (C15), and diterpenoids (C20), respectively. Condensation of these building blocks gives rise to the precursors of sterols (C30) and carotenoids (C40). The MEP/DOXP pathway is absent in higher animals and fungi, but in green plants the MEP/DOXP and mevalonate pathways co-exist in separate cellular compartments. The MEP/DOXP pathway, operating in the plastids, is responsible for the formation of essential oil monoterpenes and linalyl acetate, some sesquiterpenes, diterpenes, and carotenoids and phytol. The mevalonate pathway, operating in the cytosol, gives rise to triterpenes, sterols, and most sesquiterpenes.

C5 isoprenoid biosynthesis, non-mevalonate pathway (module M00096, partly present):
1) D-Glyceraldehyde 3-phosphate + Pyruvate <=> 1-Deoxy-D-xylulose 5-phosphate. Pyruvate + D-Glyceraldehyde 3-phosphate <=> 1-Deoxy-D-xylulose 5-phosphate + CO2 (R05636, EC 2.2.1.7). Catalysed by 1-deoxy-D-xylulose-5-phosphate synthase: FOB66_09330.
2) 1-Deoxy-D-xylulose 5-phosphate => 2-C-Methyl-D-erythritol 4-phosphate. 2-C-Methyl-D-erythritol 4-phosphate + NADP+ <=> 1-Deoxy-D-xylulose 5-phosphate + NADPH + H+ (R05688, EC 1.1.1.267). Catalysed by 1-deoxy-D-xylulose-5-phosphate reductoisomerase: FOB66_12160.
3) 2-C-Methyl-D-erythritol 4-phosphate => 4-(Cytidine 5'-diphospho)-2-C-methyl-D-erythritol. 2-C-Methyl-D-erythritol 4-phosphate + CTP <=> 4-(Cytidine 5'-diphospho)-2-C-methyl-D-erythritol + Diphosphate (R05633, EC 2.7.7.60). Catalysed by 2-C-methyl-D-erythritol 4-phosphate cytidylyltransferase / 2-C-methyl-D-erythritol 2,4-cyclodiphosphate synthase: FOB66_10800.
4) 4-(Cytidine 5'-diphospho)-2-C-methyl-D-erythritol => 2-Phospho-4-(cytidine 5'-diphospho)-2-C-methyl-D-erythritol. 4-(Cytidine 5'-diphospho)-2-C-methyl-D-erythritol + ATP <=> 2-Phospho-4-(cytidine 5'-diphospho)-2-C-methyl-D-erythritol + ADP (R05634, EC 2.7.1.148). Catalysed by 4-diphosphocytidyl-2-C-methyl-D-erythritol kinase: FOB66_15990.
5) 2-Phospho-4-(cytidine 5'-diphospho)-2-C-methyl-D-erythritol => 2-C-Methyl-D-erythritol 2,4-cyclodiphosphate. 2-Phospho-4-(cytidine 5'-diphospho)-2-C-methyl-D-erythritol <=> 2-C-Methyl-D-erythritol 2,4-cyclodiphosphate + CMP (R05637, EC 4.6.1.12). Catalysed by 2-C-methyl-D-erythritol 4-phosphate cytidylyltransferase / 2-C-methyl-D-erythritol 2,4-cyclodiphosphate synthase: FOB66_10800.
6) 2-C-Methyl-D-erythritol 2,4-cyclodiphosphate => 1-Hydroxy-2-methyl-2-butenyl 4-diphosphate. 2-C-Methyl-D-erythritol 2,4-cyclodiphosphate + 2 Reduced ferredoxin <=> 1-Hydroxy-2-methyl-2-butenyl 4-diphosphate + H2O + 2 Oxidized ferredoxin (R08689, EC 1.17.7.1). Catalysed by (E)-4-hydroxy-3-methylbut-2-enyl-diphosphate synthase: ispG (FOB66_09540). Alternatively: 1-Hydroxy-2-methyl-2-butenyl 4-diphosphate + H2O + Oxidized flavodoxin <=> 2-C-Methyl-D-erythritol 2,4-cyclodiphosphate + Reduced flavodoxin (R10859, EC 1.17.7.3). Catalysed by (E)-4-hydroxy-3-methylbut-2-enyl-diphosphate synthase: ispG.
7) 1-Hydroxy-2-methyl-2-butenyl 4-diphosphate => Isopentenyl diphosphate. 1-Hydroxy-2-methyl-2-butenyl 4-diphosphate + 2 Reduced ferredoxin + 2 H+ <=> Isopentenyl diphosphate + 2 Oxidized ferredoxin + H2O (R05884, EC 1.17.7.4). Catalysed by 4-hydroxy-3-methylbut-2-en-1-yl diphosphate reductase: ispH (FOB66_16530).
8) Isopentenyl diphosphate <=> Dimethylallyl diphosphate. Reaction R01123. No gene is listed for this step.

C10-C20 isoprenoid biosynthesis, bacteria (module M00364, partly present):
1) Dimethylallyl diphosphate + Isopentenyl diphosphate => Geranyl diphosphate. Dimethylallyl diphosphate + Isopentenyl diphosphate <=> Diphosphate + Geranyl diphosphate (R01658, EC 2.5.1.1). Catalysed by farnesyl diphosphate synthase: FOB66_09325.
2) Geranyl diphosphate + Isopentenyl diphosphate => trans,trans-Farnesyl diphosphate. Geranyl diphosphate + Isopentenyl diphosphate <=> Diphosphate + trans,trans-Farnesyl diphosphate (R02003, EC 2.5.1.10). Catalysed by farnesyl diphosphate synthase: FOB66_09325.
3) trans,trans-Farnesyl diphosphate + Isopentenyl diphosphate => Geranylgeranyl diphosphate. Reaction R02061. No gene is listed for this step.

Further reactions:
Acetyl-CoA <=> Acetoacetyl-CoA. 2 Acetyl-CoA <=> CoA + Acetoacetyl-CoA (R00238, EC 2.3.1.9). Catalysed by acetyl-CoA C-acetyltransferase: FOB66_02700, FOB66_03160, FOB66_17685, FOB66_20485.
1-Hydroxy-2-methyl-2-butenyl 4-diphosphate => Dimethylallyl diphosphate. Dimethylallyl diphosphate + 2 Oxidized ferredoxin + H2O <=> 1-Hydroxy-2-methyl-2-butenyl 4-diphosphate + 2 Reduced ferredoxin + 2 H+ (R08210, EC 1.17.7.4). Catalysed by 4-hydroxy-3-methylbut-2-en-1-yl diphosphate reductase: ispH.
trans,trans-Farnesyl diphosphate => di-trans,poly-cis-Undecaprenyl diphosphate. trans,trans-Farnesyl diphosphate + 8 Isopentenyl diphosphate <=> di-trans,poly-cis-Undecaprenyl diphosphate + 8 Diphosphate (R06447, EC 2.5.1.31). Catalysed by undecaprenyl diphosphate synthase: uppS (FOB66_12170).
trans,trans-Farnesyl diphosphate => all-trans-Octaprenyl diphosphate. trans,trans-Farnesyl diphosphate + 5 Isopentenyl diphosphate <=> all-trans-Octaprenyl diphosphate + 5 Diphosphate (R09248, EC 2.5.1.90). Catalysed by octaprenyl-diphosphate synthase: FOB66_09890.

Compounds on the reference map, across all species:
Pyruvate; Acetyl-CoA; D-Glyceraldehyde 3-phosphate; Isopentenyl diphosphate; Dimethylallyl diphosphate; Acetoacetyl-CoA; Geranyl diphosphate; Geranylgeranyl diphosphate; (S)-3-Hydroxy-3-methylglutaryl-CoA; (R)-Mevalonate; trans,trans-Farnesyl diphosphate; (R)-5-Phosphomevalonate; (2E,6E)-Farnesol; (R)-5-Diphosphomevalonate; all-trans-Hexaprenyl diphosphate; cis-1,4-Polyisoprene; 2-trans,6-trans-Farnesal; all-trans-Nonaprenyl diphosphate; all-trans-Octaprenyl diphosphate; all-trans-Heptaprenyl diphosphate; Protein C-terminal S-farnesyl-L-cysteine; di-trans,poly-cis-Undecaprenyl diphosphate; Protein C-terminal S-farnesyl-L-cysteine methyl ester; Phytyl diphosphate; ditrans,polycis-Polyprenyl diphosphate; Polyprenol; 2-C-Methyl-D-erythritol 4-phosphate; 4-(Cytidine 5'-diphospho)-2-C-methyl-D-erythritol; 2-Phospho-4-(cytidine 5'-diphospho)-2-C-methyl-D-erythritol; 1-Deoxy-D-xylulose 5-phosphate; 2-C-Methyl-D-erythritol 2,4-cyclodiphosphate; 1-Hydroxy-2-methyl-2-butenyl 4-diphosphate; Isoprene; 2-cis,6-trans-Farnesyl diphosphate; all-trans-Decaprenyl diphosphate; trans,octacis-Decaprenyl diphosphate; Farnesylcysteine; 2-cis,6-cis-Farnesyl diphosphate; tritrans,heptacis-Undecaprenyl diphosphate; trans,polycis-Polyprenyl diphosphate; S-Farnesyl protein; trans,trans-Farnesyl phosphate; Isopentenyl phosphate; (R)-Mevalonate 3-phosphate; (R)-Mevalonate 3,5-bisphosphate; trans-Anhydromevalonate 5-phosphate

Related pathways:
Glycolysis / Gluconeogenesis; Ubiquinone and other terpenoid-quinone biosynthesis; Cysteine and methionine metabolism; Carotenoid biosynthesis; Sesquiterpenoid and triterpenoid biosynthesis
